One subsystem of EMBL GEMs Thermodesulfatator autotrophicus S606, a genome-scale metabolic model of Thermodesulfatator autotrophicus S606: 9 reactions and 5 genes.
The model file names no subsystems; reactions are grouped by the subsystem or pathway that their identifiers have in BiGG, VMH, KEGG or MetaCyc, so a group may be only a fragment of its pathway.

1. Citramalate synthase
   Acetyl-CoA + H2O + Pyruvate => CoA + H+ + Citramalate  (cytosol)
   Genes: WP_068541979.1

2. Citramalate dehydratase
   Citramalate <=> H2O + Citraconate  (cytosol)

3. 3-methylmalate hydratase, EC 4.2.1.35
   H2O + Citraconate <=> D-erythro-3-Methylmalate  (cytosol)

4. 3-methylmalate dehydrogenase, EC 1.1.1
   NAD+ + D-erythro-3-Methylmalate => H+ + NADH + 2-methyl-3-oxosuccinate  (cytosol)

5. 2-methyl-3-oxosuccinate decarboxylation, EC 4.1.1.3
   H+ + 2-methyl-3-oxosuccinate => 2-Oxobutanoate + CO2  (cytosol)
   Genes: none (spontaneous)

6. Ornithine transacetylase, EC 2.3.1.35
   N2-Acetyl-L-ornithine + L-Glutamate <=> N-Acetyl-L-glutamate + Ornithine  (cytosol)
   Genes: WP_068540484.1 or WP_068543224.1

7. Phenylacetate-CoA ligase (hydroxyphenylacetate), EC 6.2.1.-
   ATP + CoA + 4-Hydroxyphenylacetate => AMP + Diphosphate + 4 Hydroxyphenylacetyl CoA C29H42N7O18P3S  (cytosol)
   Genes: WP_068540694.1 or WP_068540703.1

8. Phenylacetate-CoA ligase (indoleacetate)
   ATP + CoA + Indole 3 acetate => AMP + Diphosphate + S-2-(indol-3-yl)acetyl-CoA  (cytosol)
   Genes: WP_068540694.1 or WP_068540703.1

9. Phosphoserine:homoserine phosphotransferase
   L-Homoserine + O-Phospho-L-serine => O-Phospho-L-homoserine + L-Serine  (cytosol)

Subsystem: Amino Acid Metabolism